One subsystem of EMBL GEMs Tropicimonas sediminicola DSM 29339, a genome-scale metabolic model of Tropicimonas sediminicola DSM 29339: 9 reactions and 12 genes.
The model file names no subsystems; reactions are grouped by the subsystem or pathway that their identifiers have in BiGG, VMH, KEGG or MetaCyc, so a group may be only a fragment of its pathway.

1. Oxoglutarate dehydrogenase (dihydrolipoamide S-succinyltransferase), EC 2.3.1.61
   CoA + S Succinyldihydrolipoamide → Succinyl-CoA + Dihydrolipoamide  (cytosol)
   Genes: WP_089231255.1 or WP_089235225.1

2. Succinyl-CoA synthetase (ADP-forming), EC 6.2.1.5
   ATP + CoA + Succinate ⇌ ADP + Phosphate + Succinyl-CoA  (cytosol)
   Genes: WP_089235227.1 and WP_089235230.1

3. Fumarase, EC 4.2.1.2
   Fumarate + H2O ⇌ L-Malate  (cytosol)
   Genes: WP_089232554.1

4. Malate dehydrogenase, EC 1.1.1.37
   L-Malate + NAD+ ⇌ H+ + NADH + Oxaloacetate  (cytosol)
   Genes: WP_089233216.1 or WP_089235232.1

5. Citrate synthase, EC 2.3.3.3
   Acetyl-CoA + H2O + Oxaloacetate → Citrate + CoA + H+  (cytosol)
   Genes: WP_089232864.1 or WP_089233229.1

6. Aconitase, EC 4.2.1.3
   Citrate ⇌ Isocitrate  (cytosol)
   Genes: WP_089234072.1

7. Aconitase (half-reaction B, Isocitrate hydro-lyase), EC 4.2.1.3
   Cis-Aconitate + H2O ⇌ Isocitrate  (cytosol)
   Genes: WP_089234072.1

8. Isocitrate dehydrogenase (NADP), EC 1.1.1.42
   Isocitrate + NADP+ ⇌ 2-Oxoglutarate + CO2 + NADPH  (cytosol)
   Genes: WP_089230633.1 or WP_089232779.1

9. Aconitase (half-reaction A, Citrate hydro-lyase), EC 4.2.1.3
   Citrate ⇌ Cis-Aconitate + H2O  (cytosol)
   Genes: WP_089234072.1

Subsystem: Citric Acid Cycle